Organism: Massarina eburnea CBS 473.64. Proteins placed by automatic annotation (unreviewed entries).

Member. Genes: P280DRAFT_402055 (A0A6A6RZS7)
  ATP + H2O = ADP + phosphate + H(+) [RHEA:13065]
Other members. Genes: MEF1 (P280DRAFT_488351, A0A6A6S6R2)

Pathway: polypeptide chain elongation (protein biosynthesis) in Massarina eburnea CBS 473.64.
